Organism: Mus musculus (translated from human by orthology)

Regulation collected from pathway and interaction resources:
Phosphorylation at Ser98 by Cdk4 [PhosphoSite, SIGNOR; PMID 25733682]; Ccnd1 [PhosphoSite, SIGNOR; PMID 25733682]
Phosphorylation at Ser110 by Cdk4 [PhosphoSite, SIGNOR; PMID 25733682]; Ccnd1 [PhosphoSite, SIGNOR; PMID 25733682]
Phosphorylation at Ser121 by Prkaca [PhosphoSite]; Mapk14 [PhosphoSite]
Phosphorylation at Ser180 by Mapk7 [HPRD, KEA, PhosphoSite, SIGNOR, dbPTM, phosphoELM; PMID 10849446, 18669648, 18691976, 18767875, 20068231, 16964243]; Mapk12 [KEA; PMID 10849446]
Phosphorylation at Ser190 by Prkaca [PhosphoSite]; Mapk14 [PhosphoSite]
Phosphorylation at Ser251 by Dyrk1a [PhosphoSite, REACH, SIGNOR; PMID 34109727]
Phosphorylation at Ser437 by Cdk5 [PhosphoSite, REACH, RLIMS-P, SIGNOR, Sparser; PMID 16356933, 19812325, 21741404, 22661957, 27199730, 27413575]

Target: Mef2d
Identifier: Q63943
Protein name: Myocyte-specific enhancer factor 2D